pAo_NRRL_3483 (panAsp-GEM): Glycolysis/gluconeogenesis
Organism: Aspergillus oryzae
21 reactions and 34 genes.

reaction | equation | compartment | EC | gene rule | PMID
r33: Phosphoenolpyruvate carboxykinase (ATP) | ATP + oxaloacetate => ADP + CO2 + phosphoenolpyruvate | cytoplasm | 4.1.1.49 | cluster_5202 | -
r30: Enolase | 2-phospho-D-glycerate <=> H2O + phosphoenolpyruvate | cytoplasm | 4.2.1.11 | cluster_9730 | -
r31: Pyruvate kinase | ADP + phosphoenolpyruvate => ATP + pyruvate | cytoplasm | 2.7.1.40 | cluster_5469 | -
r34: NADP-dependent alcohol dehydrogenase | ethanol + NADP(+) <=> acetaldehyde + NADPH | cytoplasm | 1.1.1.2 | cluster_11667 or cluster_1855 | -
r38: NAD-dependent alcohol dehydrogenase | ethanol + NAD(+) <=> acetaldehyde + NADH | cytoplasm | 1.1.1.1 | cluster_2497 or cluster_3742 or cluster_5076 or cluster_9989 | -
r43: NAD-dependent alcohol dehydrogenase | ethanol + NAD(+) <=> acetaldehyde + NADH | mitochondrion | 1.1.1.1 | cluster_2497 or cluster_3742 or cluster_5076 or cluster_9989 | -
r48: Pyruvate dehydrogenase complex | CoA + NAD(+) + pyruvate => acetyl-CoA + CO2 + NADH | mitochondrion | 1.2.4.1, 2.3.1.12, 1.8.1.4 | cluster_9737 and cluster_8646 and cluster_12909 and cluster_7913 and cluster_9737 and cluster_11292 | -
r6: Hexokinase | ATP + alpha-D-glucose => ADP + alpha-D-glucose 6-phosphate | cytoplasm | 2.7.1.1 | cluster_2990 or cluster_3368 or cluster_3971 or cluster_5714 or cluster_7071 | -
r12: Glucose-6-phosphatase | alpha-D-glucose 6-phosphate + H2O => alpha-D-glucose + phosphate | cytoplasm | 3.1.3.9 | cluster_7466 | -
r14: Glucose-6-phosphate isomerase | alpha-D-glucose 6-phosphate <=> beta-D-fructofuranose 6-phosphate | cytoplasm | 5.3.1.9 | cluster_6966 | -
r15: Glucose-6-phosphate isomerase | beta-D-glucose 6-phosphate <=> beta-D-fructofuranose 6-phosphate | cytoplasm | 5.3.1.9 | cluster_6966 | -
r17: Phosphofructokinase | ATP + beta-D-fructofuranose 6-phosphate => ADP + beta-D-fructofuranose 1,6-bisphosphate | cytoplasm | 2.7.1.11 | cluster_3556 | -
r18: Fructose-bisphosphate aldolase | beta-D-fructofuranose 1,6-bisphosphate <=> D-glyceraldehyde 3-phosphate + glycerone phosphate | cytoplasm | 4.1.2.13 | cluster_13867 or cluster_9684 | -
r20: Triosephosphate isomerase | glycerone phosphate <=> D-glyceraldehyde 3-phosphate | cytoplasm | 5.3.1.1 | cluster_13970 or cluster_14095 | -
r22: Glyceraldehyde-3-phosphate dehydrogenase | NAD(+) + phosphate + D-glyceraldehyde 3-phosphate <=> 3-phospho-D-glyceroyl phosphate + NADH | cytoplasm | 1.2.1.12 | cluster_3474 or cluster_4778 | -
r25: Phosphoglycerate kinase | 3-phospho-D-glyceroyl phosphate + ADP <=> 3-phospho-D-glycerate + ATP | cytoplasm | 2.7.2.3 | cluster_9751 | -
r26: Phosphoglycerate mutase | 3-phospho-D-glycerate <=> 2-phospho-D-glycerate | cytoplasm | 5.4.2.1 | cluster_13732 or cluster_7744 or cluster_8557 | -
r32: Fructose-1,6-bisphosphatase | beta-D-fructofuranose 1,6-bisphosphate + H2O => beta-D-fructofuranose 6-phosphate + phosphate | cytoplasm | 3.1.3.11 | cluster_11963 | -
r16: Glucose-6-phosphate isomerase | alpha-D-glucose 6-phosphate <=> beta-D-glucose 6-phosphate | cytoplasm | 5.3.1.9 | cluster_6966 | -
r13: Glucose-6-phosphatase | beta-D-glucose 6-phosphate + H2O => beta-D-glucose + phosphate | cytoplasm | 3.1.3.9 | cluster_7466 | -
r11: Glucokinase | ATP + beta-D-glucose => ADP + beta-D-glucose 6-phosphate | cytoplasm | 2.7.1.2 | cluster_8389 | -

Genes: cluster_2990, cluster_3368, cluster_3971, cluster_5714, cluster_7071, cluster_8389, cluster_7466, cluster_6966, cluster_3556, cluster_13867, cluster_9684, cluster_13970, cluster_14095, cluster_3474, cluster_4778, cluster_9751, cluster_13732, cluster_7744, cluster_8557, cluster_9730, cluster_5469, cluster_11963, cluster_5202, cluster_11667, cluster_1855, cluster_2497, cluster_3742, cluster_5076, cluster_9989, cluster_9737, cluster_8646, cluster_12909, cluster_7913, cluster_11292